Organism: Boechera stricta
Source: PlantRegMap
Method: promoter scan with the factor's binding motif, no further support

Genes with the motif in their promoter (352):
Bostr.25993s0273, Bostr.13129s0320, Bostr.26959s0399, Bostr.2385s0002, Bostr.5763s0020, Bostr.0568s0557, Bostr.26675s0428, Bostr.20821s0001, Bostr.26959s0229, Bostr.29505s0016, Bostr.27991s0145, Bostr.23794s0429, Bostr.25993s0119, Bostr.13129s0079, Bostr.3148s0121, Bostr.7867s0669, Bostr.1460s0083, Bostr.26527s0348, Bostr.26527s0134, Bostr.23794s0204, Bostr.7867s0549, Bostr.8169s0014, Bostr.5763s0019, Bostr.7867s1264, Bostr.15697s0390,
Bostr.22252s0059, Bostr.27991s0153, Bostr.19424s0635, Bostr.5325s0110, Bostr.24513s0182, Bostr.25463s0170, Bostr.0568s0113, Bostr.4824s0012, Bostr.2902s0046, Bostr.26833s0975, Bostr.7867s0919, Bostr.25993s0465, Bostr.0697s0113, Bostr.23794s0604, Bostr.0556s0057, Bostr.10273s0089, Bostr.25993s0118, Bostr.0556s0011, Bostr.7867s0447, Bostr.2128s0066, Bostr.10273s0333, Bostr.22252s0133, Bostr.23794s0568, Bostr.15774s0282, Bostr.25993s0410,
Bostr.13158s0033, Bostr.15697s0121, Bostr.25219s0370, Bostr.25463s0120, Bostr.24513s0020, Bostr.10273s0301, Bostr.3640s0108, Bostr.30275s0233, Bostr.3148s0272, Bostr.23794s0794, Bostr.7128s0012, Bostr.7867s0072, Bostr.3979s0001, Bostr.22929s0001, Bostr.3288s0105, Bostr.26833s0744, Bostr.13129s0122, Bostr.6864s0010, Bostr.9638s0123, Bostr.13158s0339, Bostr.3288s0157, Bostr.19424s0167, Bostr.7867s0806, Bostr.22252s0031, Bostr.22252s0062,
Bostr.20129s0143, Bostr.1460s0177, Bostr.23794s0671, Bostr.21132s0007, Bostr.13129s0489, Bostr.13671s0418, Bostr.0556s0199, Bostr.25219s0284, Bostr.0697s0019, Bostr.25463s0305, Bostr.26833s0548, Bostr.19424s0447, Bostr.7365s0018, Bostr.26925s0001, Bostr.26959s0222, Bostr.25542s0136, Bostr.0556s0693, Bostr.19427s0050, Bostr.24513s0118, Bostr.7128s0669, Bostr.2983s0121, Bostr.19424s0241, Bostr.19424s0303, Bostr.26675s0109, Bostr.22252s0213,
Bostr.0556s0055, Bostr.15697s0010, Bostr.19424s0991, Bostr.20129s0007, Bostr.7867s0629, Bostr.0556s0483, Bostr.25463s0234, Bostr.18351s0272, Bostr.15697s0222, Bostr.19046s0067, Bostr.13671s0322, Bostr.26527s0127, Bostr.7128s0250, Bostr.26527s0371, Bostr.20129s0427, Bostr.25463s0237, Bostr.22252s0015, Bostr.7867s0406, Bostr.25993s0409, Bostr.7867s0397, Bostr.2570s0089, Bostr.30275s0217, Bostr.25219s0402, Bostr.6251s0068, Bostr.2983s0099,
Bostr.16335s0033, Bostr.13404s0041, Bostr.15774s0177, Bostr.5342s0022, Bostr.25219s0407, Bostr.25993s0278, Bostr.25219s0385, Bostr.26833s0663, Bostr.6864s0219, Bostr.10689s0107, Bostr.25219s0376, Bostr.13671s0429, Bostr.7200s0012, Bostr.0556s0158, Bostr.7305s0065, Bostr.0597s0135, Bostr.26527s0401, Bostr.11568s0043, Bostr.13083s0015, Bostr.7261s0001, Bostr.0124s0125, Bostr.2902s0034, Bostr.26675s0177, Bostr.0568s0102, Bostr.4825s0013,
Bostr.27991s0036, Bostr.25463s0399, Bostr.6192s0003, Bostr.7867s0232, Bostr.28625s0189, Bostr.11568s0052, Bostr.18473s0329, Bostr.25375s0023, Bostr.30275s0094, Bostr.3359s0012, Bostr.9017s0017, Bostr.18351s0083, Bostr.2021s0044, Bostr.13158s0036, Bostr.10273s0116, Bostr.30275s0028, Bostr.0556s0081, Bostr.27895s0146, Bostr.0697s0136, Bostr.7903s0043, Bostr.27991s0065, Bostr.7200s0074, Bostr.23794s0732, Bostr.23794s0178, Bostr.17584s0008,
Bostr.15774s0166, Bostr.7867s0322, Bostr.4485s0014, Bostr.7867s1134, Bostr.19424s0163, Bostr.28243s0055, Bostr.2983s0005, Bostr.0556s0529, Bostr.13671s0255, Bostr.20903s0089, Bostr.13671s0476, Bostr.20129s0397, Bostr.13158s0333, Bostr.7867s1505, Bostr.19424s1030, Bostr.22157s0005, Bostr.15654s0080, Bostr.13129s0356, Bostr.26959s0429, Bostr.23794s0048, Bostr.3877s0033, Bostr.12659s0051, Bostr.0556s0141, Bostr.13158s0103, Bostr.27895s0014,
Bostr.15697s0187, Bostr.25219s0486, Bostr.10040s0056, Bostr.18351s0023, Bostr.25463s0404, Bostr.0556s0341, Bostr.24513s0217, Bostr.10273s0438, Bostr.26833s0441, Bostr.26833s0208, Bostr.26833s0033, Bostr.25219s0531, Bostr.7128s0397, Bostr.23794s0277, Bostr.0556s0595, Bostr.3148s0208, Bostr.17584s0014, Bostr.29514s0005, Bostr.26675s0013, Bostr.6864s0283, Bostr.7867s0315, Bostr.7128s0700, Bostr.10273s0135, Bostr.10040s0174, Bostr.18606s0001,
Bostr.29514s0011, Bostr.26833s0063, Bostr.23794s0238, Bostr.20129s0031, Bostr.7867s1442, Bostr.4283s0001, Bostr.7867s1591, Bostr.26833s0727, Bostr.13129s0016, Bostr.11488s0003, Bostr.2983s0066, Bostr.10273s0448, Bostr.19424s0201, Bostr.9638s0019, Bostr.23794s0343, Bostr.28243s0063, Bostr.25494s0019, Bostr.7867s0481, Bostr.5224s0009, Bostr.10040s0314, Bostr.26833s0916, Bostr.13083s0058, Bostr.22252s0183, Bostr.26833s0139, Bostr.7867s0880,
Bostr.26833s0782, Bostr.18473s0258, Bostr.0556s0511, Bostr.2128s0064, Bostr.3288s0150, Bostr.7128s0670, Bostr.13129s0237, Bostr.2902s0165, Bostr.2902s0345, Bostr.10064s0052, Bostr.10040s0118, Bostr.26959s0210, Bostr.10089s0029, Bostr.10040s0232, Bostr.10273s0372, Bostr.13083s0014, Bostr.10199s0118, Bostr.30275s0104, Bostr.12659s0187, Bostr.12659s0070, Bostr.1460s0041, Bostr.19424s1062, Bostr.19424s0990, Bostr.6864s0018, Bostr.6758s0045,
Bostr.3359s0016, Bostr.26959s0221, Bostr.10040s0337, Bostr.26833s0725, Bostr.25542s0172, Bostr.0556s0291, Bostr.29246s0010, Bostr.13671s0227, Bostr.10199s0126, Bostr.27991s0129, Bostr.15697s0186, Bostr.19424s0587, Bostr.30057s0021, Bostr.2570s0147, Bostr.26833s0064, Bostr.19424s0191, Bostr.0597s0022, Bostr.0597s0167, Bostr.0697s0008, Bostr.12302s0048, Bostr.13083s0042, Bostr.26527s0060, Bostr.29505s0018, Bostr.29505s0004, Bostr.30275s0329,
Bostr.7128s0626, Bostr.27991s0185, Bostr.18473s0051, Bostr.30275s0364, Bostr.2983s0068, Bostr.23794s0047, Bostr.26527s0059, Bostr.25463s0398, Bostr.7867s0677, Bostr.26959s0119, Bostr.15697s0359, Bostr.20903s0048, Bostr.26833s0936, Bostr.19424s0113, Bostr.0556s0225, Bostr.25463s0127, Bostr.25570s0020, Bostr.10199s0161, Bostr.2902s0148, Bostr.30057s0070, Bostr.17402s0001, Bostr.10273s0124, Bostr.18351s0135, Bostr.26527s0362, Bostr.24399s0012,
Bostr.13671s0136, Bostr.30275s0178, Bostr.30275s0059, Bostr.10273s0125, Bostr.26675s0083, Bostr.18473s0271, Bostr.10273s0366, Bostr.15774s0267, Bostr.3751s0044, Bostr.13671s0311, Bostr.26675s0076, Bostr.7867s1615, Bostr.12302s0060, Bostr.25463s0167, Bostr.26675s0176, Bostr.25463s0178, Bostr.28766s0001, Bostr.25993s0379, Bostr.3359s0005, Bostr.10273s0130, Bostr.6864s0127, Bostr.7867s1104, Bostr.7867s1023, Bostr.7128s0544, Bostr.19424s0850,
Bostr.29827s0209, Bostr.12659s0360

Regulon: Bostr.13129s0198 targets
